Organism: Erigeron canadensis
Source: MapMan bin assignment (PLAZA 5.0)

Genes assigned to this bin (1):
- ECA240G0949

MapMan bin: Cellular respiration > oxidative phosphorylation > cytochrome c oxidase complex > accessory assembly components > component COX17
Identifier: 2.4.5.2.5
Parent bin: Cellular respiration > oxidative phosphorylation > cytochrome c oxidase complex > accessory assembly components
